Organism: Paracoccus alcaliphilus. Proteins placed by automatic annotation (unreviewed entries).

Sub-pathway: heme O from protoheme
Step 1 of 1: heme o synthase (EC 2.5.1.141). Genes: ctaB (SAMN04489859_100110, A0A1H8DT16)
  heme b + (2E,6E)-farnesyl diphosphate + H2O = Fe(II)-heme o + diphosphate [RHEA:28070]

Pathway: heme O biosynthesis (porphyrin-containing compound metabolism) in Paracoccus alcaliphilus.
